Pathway: Biotin metabolism - Leptospira santarosai
KEGG pathway lst00780
Organism: Leptospira santarosai (Prokaryotes > Bacteria > Spirochaetota > Leptospira)
Derived from the reference map by orthology, which does not show that the pathway is active here.
Class: Metabolism > Metabolism of cofactors and vitamins

[Biotin biosynthesis, pimeloyl-ACP/CoA => biotin (module M00123, complete in this genome)]
1. Pimeloyl-[acyl-carrier protein] => 8-Amino-7-oxononanoate. Pimeloyl-[acyl-carrier protein] + L-Alanine <=> 8-Amino-7-oxononanoate + Acyl-carrier protein + CO2 (R10124, EC 2.3.1.47). Catalysed by 8-amino-7-oxononanoate synthase: LSS_09484.
2. New starting compound: Pimeloyl-CoA => 8-Amino-7-oxononanoate. Pimeloyl-CoA + L-Alanine <=> 8-Amino-7-oxononanoate + CoA + CO2 (R03210, EC 2.3.1.47). Catalysed by 8-amino-7-oxononanoate synthase: LSS_09484.
3. 8-Amino-7-oxononanoate => 7,8-Diaminononanoate. S-Adenosyl-L-methionine + 8-Amino-7-oxononanoate <=> S-Adenosyl-4-methylthio-2-oxobutanoate + 7,8-Diaminononanoate (R03231, EC 2.6.1.62). Catalysed by adenosylmethionine---8-amino-7-oxononanoate aminotransferase: LSS_09494.
4. 7,8-Diaminononanoate => Dethiobiotin. ATP + 7,8-Diaminononanoate + CO2 <=> ADP + Orthophosphate + Dethiobiotin (R03182, EC 6.3.3.3). Catalysed by dethiobiotin synthetase: LSS_09489.
5. Dethiobiotin => Biotin. Dethiobiotin + Sulfur donor + 2 S-Adenosyl-L-methionine + 2 e- + 2 H+ <=> Biotin + 2 L-Methionine + 2 5'-Deoxyadenosine (R01078, EC 2.8.1.6). Catalysed by biotin synthase: LSS_09499.

[Further reactions]
  3-Ketoglutaryl-[acp] methyl ester => 3-Hydroxyglutaryl-[acp] methyl ester. 3-Ketoglutaryl-[acp] methyl ester + NADPH + H+ <=> 3-Hydroxyglutaryl-[acp] methyl ester + NADP+ (R10116, EC 1.1.1.100). Catalysed by 3-oxoacyl-[acyl-carrier protein] reductase: LSS_00295, LSS_07579, fabG (LSS_12489), LSS_15301, LSS_17040.
  3-Ketopimeloyl-[acp] methyl ester => 3-Hydroxypimeloyl-[acp] methyl ester. 3-Ketopimeloyl-[acp] methyl ester + NADPH + H+ <=> 3-Hydroxypimeloyl-[acp] methyl ester + NADP+ (R10120, EC 1.1.1.100). Catalysed by 3-oxoacyl-[acyl-carrier protein] reductase: LSS_00295, LSS_07579, fabG, LSS_15301, LSS_17040.
  8-Amino-7-(carboxyamino)nonanoate => Dethiobiotin. 8-Amino-7-(carboxyamino)nonanoate + ATP <=> Dethiobiotin + ADP + Orthophosphate (R12934, EC 6.3.3.3). Catalysed by dethiobiotin synthetase: LSS_09489.
  Biotin => Biotinyl-5'-AMP. ATP + Biotin <=> Diphosphate + Biotinyl-5'-AMP (R01074, EC 6.3.4.15). Catalysed by BirA family transcriptional regulator, biotin operon repressor / biotin---[acetyl-CoA-carboxylase] ligase: LSS_18698.
  Biotinyl-5'-AMP => Holo-[carboxylase]. Biotinyl-5'-AMP + Apo-[carboxylase] <=> AMP + Holo-[carboxylase] (R05145, EC 6.3.4.15). Catalysed by BirA family transcriptional regulator, biotin operon repressor / biotin---[acetyl-CoA-carboxylase] ligase: LSS_18698.

[Modules complete in this genome]
  Biotin biosynthesis, pimeloyl-ACP/CoA => biotin (M00123)
